Pathway: Biotin metabolism - Nitrosopumilus maritimus
KEGG pathway nmr00780
Organism: Nitrosopumilus maritimus (Prokaryotes > Archaea > Nitrososphaerota > Nitrosopumilus)
Genes are placed on KEGG's reference pathway by orthology. The organism may not use every step.
Class: Metabolism > Metabolism of cofactors and vitamins

[Biotin biosynthesis, pimeloyl-ACP/CoA => biotin (module M00123, partly present)]
Step 1: Pimeloyl-[acyl-carrier protein] => 8-Amino-7-oxononanoate. Reaction R10124. No gene is listed for this step.
Step 2: New starting compound: Pimeloyl-CoA => 8-Amino-7-oxononanoate. Reaction R03210. No gene is listed for this step.
Step 3: 8-Amino-7-oxononanoate => 7,8-Diaminononanoate. S-Adenosyl-L-methionine + 8-Amino-7-oxononanoate <=> S-Adenosyl-4-methylthio-2-oxobutanoate + 7,8-Diaminononanoate (R03231, EC 2.6.1.62). Catalysed by adenosylmethionine---8-amino-7-oxononanoate aminotransferase: Nmar_0822.
Step 4: 7,8-Diaminononanoate => Dethiobiotin. ATP + 7,8-Diaminononanoate + CO2 <=> ADP + Orthophosphate + Dethiobiotin (R03182, EC 6.3.3.3). Catalysed by dethiobiotin synthetase: Nmar_0823.
Step 5: Dethiobiotin => Biotin. Dethiobiotin + Sulfur donor + 2 S-Adenosyl-L-methionine + 2 e- + 2 H+ <=> Biotin + 2 L-Methionine + 2 5'-Deoxyadenosine (R01078, EC 2.8.1.6). Catalysed by biotin synthase: Nmar_0821.

[Further reactions]
* 3-Ketoglutaryl-[acp] methyl ester => 3-Hydroxyglutaryl-[acp] methyl ester. 3-Ketoglutaryl-[acp] methyl ester + NADPH + H+ <=> 3-Hydroxyglutaryl-[acp] methyl ester + NADP+ (R10116, EC 1.1.1.100). Catalysed by 3-oxoacyl-[acyl-carrier protein] reductase: Nmar_0173.
* 3-Ketopimeloyl-[acp] methyl ester => 3-Hydroxypimeloyl-[acp] methyl ester. 3-Ketopimeloyl-[acp] methyl ester + NADPH + H+ <=> 3-Hydroxypimeloyl-[acp] methyl ester + NADP+ (R10120, EC 1.1.1.100). Catalysed by 3-oxoacyl-[acyl-carrier protein] reductase: Nmar_0173.
* 8-Amino-7-(carboxyamino)nonanoate => Dethiobiotin. 8-Amino-7-(carboxyamino)nonanoate + ATP <=> Dethiobiotin + ADP + Orthophosphate (R12934, EC 6.3.3.3). Catalysed by dethiobiotin synthetase: Nmar_0823.
* Biotin => Biotinyl-5'-AMP. ATP + Biotin <=> Diphosphate + Biotinyl-5'-AMP (R01074, EC 6.3.4.15). Catalysed by BirA family transcriptional regulator, biotin operon repressor / biotin---[acetyl-CoA-carboxylase] ligase: Nmar_0984.
* Biotinyl-5'-AMP => Holo-[carboxylase]. Biotinyl-5'-AMP + Apo-[carboxylase] <=> AMP + Holo-[carboxylase] (R05145, EC 6.3.4.15). Catalysed by BirA family transcriptional regulator, biotin operon repressor / biotin---[acetyl-CoA-carboxylase] ligase: Nmar_0984.
